# Protein biosynthesis > ribosome biogenesis > large ribosomal subunit (LSU) > LSU processome > pre-60S ribosomal subunit nuclear export > export factor (Bud20)

Organism: Vanilla planifolia
Source: MapMan bin assignment (PLAZA 5.0)

Genes assigned to this bin (1):
- HPP92_025806

Identifier: 17.1.2.2.2.3
Parent bin: Protein biosynthesis > ribosome biogenesis > large ribosomal subunit (LSU) > LSU processome > pre-60S ribosomal subunit nuclear export
